Organism: Castanea mollissima. Proteins placed by automatic annotation (unreviewed entries).

Member: ribonucleoside-diphosphate reductase (EC 1.17.4.1). Genes: CMV_028738 (A0A8J4Q7G5)
  a 2'-deoxyribonucleoside 5'-diphosphate + [thioredoxin]-disulfide + H2O = a ribonucleoside 5'-diphosphate + [thioredoxin]-dithiol [RHEA:23252]

Pathway: DNA replication (genetic information processing) in Castanea mollissima.
